A KEGG organism pathway
Organism: Acidovorax temperans (Prokaryotes > Bacteria > Betaproteobacteria > Acidovorax)
The steps and any description are KEGG's general ones. This genome's genes are matched to them by orthology.

Reactions
* UDP-N-acetyl-alpha-D-glucosamine => UDP-N-acetyl-3-(1-carboxyvinyl)-D-glucosamine. Phosphoenolpyruvate + UDP-N-acetyl-alpha-D-glucosamine <=> UDP-N-acetyl-3-(1-carboxyvinyl)-D-glucosamine + Orthophosphate (R00660, EC 2.5.1.7). Catalysed by UDP-N-acetylglucosamine 1-carboxyvinyltransferase: murA (PQV96_03935).
* UDP-N-acetyl-3-(1-carboxyvinyl)-D-glucosamine => UDP-N-acetylmuramate. UDP-N-acetylmuramate + NAD+ <=> UDP-N-acetyl-3-(1-carboxyvinyl)-D-glucosamine + NADH + H+ (R03191, EC 1.3.1.98). Catalysed by UDP-N-acetylmuramate dehydrogenase: murB (PQV96_07650).
* UDP-N-acetylmuramate => UDP-N-acetylmuramoyl-L-alanine. ATP + UDP-N-acetylmuramate + L-Alanine <=> ADP + Orthophosphate + UDP-N-acetylmuramoyl-L-alanine (R03193, EC 6.3.2.8). Catalysed by UDP-N-acetylmuramate--alanine ligase: murC (PQV96_17190).
* UDP-N-acetylmuramoyl-L-alanine => UDP-N-acetylmuramoyl-L-alanyl-D-glutamate. ATP + UDP-N-acetylmuramoyl-L-alanine + D-Glutamate <=> ADP + Orthophosphate + UDP-N-acetylmuramoyl-L-alanyl-D-glutamate (R02783, EC 6.3.2.9). Catalysed by UDP-N-acetylmuramoylalanine--D-glutamate ligase: murD (PQV96_17205).
* UDP-N-acetylmuramoyl-L-alanyl-gamma-D-glutamyl-L-lysine + D-Alanyl-D-alanine => UDPMurNAc(oyl-L-Ala-D-gamma-Glu-L-Lys-D-Ala-D-Ala). ATP + UDP-N-acetylmuramoyl-L-alanyl-gamma-D-glutamyl-L-lysine + D-Alanyl-D-alanine <=> ADP + Orthophosphate + UDPMurNAc(oyl-L-Ala-D-gamma-Glu-L-Lys-D-Ala-D-Ala) (R04573, EC 6.3.2.10). Catalysed by UDP-N-acetylmuramoyl-tripeptide--D-alanyl-D-alanine ligase: murF (PQV96_17215).
* UDPMurNAc(oyl-L-Ala-D-gamma-Glu-L-Lys-D-Ala-D-Ala) + di-trans,poly-cis-Undecaprenyl phosphate => MurAc(oyl-L-Ala-D-gamma-Glu-L-Lys-D-Ala-D-Ala)-diphospho-undecaprenol. UDPMurNAc(oyl-L-Ala-D-gamma-Glu-L-Lys-D-Ala-D-Ala) + di-trans,poly-cis-Undecaprenyl phosphate <=> UMP + MurAc(oyl-L-Ala-D-gamma-Glu-L-Lys-D-Ala-D-Ala)-diphospho-undecaprenol (R05629, EC 2.7.8.13). Catalysed by phospho-N-acetylmuramoyl-pentapeptide-transferase: mraY (PQV96_17210).
* MurAc(oyl-L-Ala-D-gamma-Glu-L-Lys-D-Ala-D-Ala)-diphospho-undecaprenol => Undecaprenyl-diphospho-N-acetylmuramoyl-(N-acetylglucosamine)-L-alanyl-gamma-D-glutamyl-L-lysyl-D-alanyl-D-alanine. MurAc(oyl-L-Ala-D-gamma-Glu-L-Lys-D-Ala-D-Ala)-diphospho-undecaprenol + UDP-N-acetyl-alpha-D-glucosamine <=> Undecaprenyl-diphospho-N-acetylmuramoyl-(N-acetylglucosamine)-L-alanyl-gamma-D-glutamyl-L-lysyl-D-alanyl-D-alanine + UDP (R05662, EC 2.4.1.227). Catalysed by UDP-N-acetylglucosamine--N-acetylmuramyl-(pentapeptide) pyrophosphoryl-undecaprenol N-acetylglucosamine transferase: murG (PQV96_17195).
* UDP-N-acetylmuramoyl-L-alanyl-D-glutamate => UDP-N-acetylmuramoyl-L-alanyl-gamma-D-glutamyl-meso-2,6-diaminopimelate. ATP + UDP-N-acetylmuramoyl-L-alanyl-D-glutamate + meso-2,6-Diaminoheptanedioate <=> ADP + Orthophosphate + UDP-N-acetylmuramoyl-L-alanyl-gamma-D-glutamyl-meso-2,6-diaminopimelate (R02788, EC 6.3.2.13). Catalysed by UDP-N-acetylmuramoyl-L-alanyl-D-glutamate--2,6-diaminopimelate ligase: PQV96_17220.
* UDP-N-acetylmuramoyl-L-alanyl-gamma-D-glutamyl-meso-2,6-diaminopimelate + D-Alanyl-D-alanine => UDP-N-acetylmuramoyl-L-alanyl-D-glutamyl-6-carboxy-L-lysyl-D-alanyl-D-alanine. ATP + UDP-N-acetylmuramoyl-L-alanyl-gamma-D-glutamyl-meso-2,6-diaminopimelate + D-Alanyl-D-alanine <=> ADP + Orthophosphate + UDP-N-acetylmuramoyl-L-alanyl-D-glutamyl-6-carboxy-L-lysyl-D-alanyl-D-alanine (R04617, EC 6.3.2.10). Catalysed by UDP-N-acetylmuramoyl-tripeptide--D-alanyl-D-alanine ligase: murF.
* UDP-N-acetylmuramoyl-L-alanyl-D-glutamyl-6-carboxy-L-lysyl-D-alanyl-D-alanine + di-trans,poly-cis-Undecaprenyl phosphate => Undecaprenyl-diphospho-N-acetylmuramoyl-L-alanyl-D-glutamyl-meso-2,6-diaminopimeloyl-D-alanyl-D-alanine. UDP-N-acetylmuramoyl-L-alanyl-D-glutamyl-6-carboxy-L-lysyl-D-alanyl-D-alanine + di-trans,poly-cis-Undecaprenyl phosphate <=> UMP + Undecaprenyl-diphospho-N-acetylmuramoyl-L-alanyl-D-glutamyl-meso-2,6-diaminopimeloyl-D-alanyl-D-alanine (R05630, EC 2.7.8.13). Catalysed by phospho-N-acetylmuramoyl-pentapeptide-transferase: mraY.
* Undecaprenyl-diphospho-N-acetylmuramoyl-L-alanyl-D-glutamyl-meso-2,6-diaminopimeloyl-D-alanyl-D-alanine => Undecaprenyl-diphospho-N-acetylmuramoyl-(N-acetylglucosamine)-L-alanyl-D-glutamyl-meso-2,6-diaminopimeloyl-D-alanyl-D-alanine. Undecaprenyl-diphospho-N-acetylmuramoyl-L-alanyl-D-glutamyl-meso-2,6-diaminopimeloyl-D-alanyl-D-alanine + UDP-N-acetyl-alpha-D-glucosamine <=> Undecaprenyl-diphospho-N-acetylmuramoyl-(N-acetylglucosamine)-L-alanyl-D-glutamyl-meso-2,6-diaminopimeloyl-D-alanyl-D-alanine + UDP (R05032, EC 2.4.1.227). Catalysed by UDP-N-acetylglucosamine--N-acetylmuramyl-(pentapeptide) pyrophosphoryl-undecaprenol N-acetylglucosamine transferase: murG.
* UDP-N-acetyl-3-(1-carboxyvinyl)-D-glucosamine => UDP-N-acetylmuramate. UDP-N-acetylmuramate + NADP+ <=> UDP-N-acetyl-3-(1-carboxyvinyl)-D-glucosamine + NADPH + H+ (R03192, EC 1.3.1.98). Catalysed by UDP-N-acetylmuramate dehydrogenase: murB.
* D-Alanine <=> D-Alanyl-D-alanine. ATP + 2 D-Alanine <=> ADP + Orthophosphate + D-Alanyl-D-alanine (R01150, EC 6.3.2.4). Catalysed by D-alanine-D-alanine ligase: PQV96_17185.
* trans,trans-Farnesyl diphosphate => di-trans,poly-cis-Undecaprenyl diphosphate. trans,trans-Farnesyl diphosphate + 8 Isopentenyl diphosphate <=> di-trans,poly-cis-Undecaprenyl diphosphate + 8 Diphosphate (R06447, EC 2.5.1.31). Catalysed by undecaprenyl diphosphate synthase: uppS (PQV96_05525).
* di-trans,poly-cis-Undecaprenyl diphosphate => di-trans,poly-cis-Undecaprenyl phosphate. di-trans,poly-cis-Undecaprenyl diphosphate + H2O <=> di-trans,poly-cis-Undecaprenyl phosphate + Orthophosphate (R05627, EC 3.6.1.27). Catalysed by undecaprenyl-diphosphatase: PQV96_12905.

Other genes on the map
* mtgA (PQV96_04080): monofunctional biosynthetic peptidoglycan transglycosylase [K03814; EC 2.4.99.28]
* PQV96_03790: penicillin-binding protein 1A [K05366; EC 2.4.99.28, 3.4.16.4]
* PQV96_09705: transglycosylase domain-containing protein [K05366; EC 2.4.99.28, 3.4.16.4]
* pbpC (PQV96_16095): penicillin-binding protein 1C [K05367; EC 2.4.99.28]
* ftsW (PQV96_17200): putative lipid II flippase FtsW [K03588; EC 2.4.99.28]
* rodA (PQV96_04120): rod shape-determining protein RodA [K05837; EC 2.4.99.28]
* mrdA (PQV96_19380): penicillin-binding protein 2 [K05515; EC 3.4.16.4]
* PQV96_17225: penicillin-binding protein 2 [K03587; EC 3.4.16.4]
* PQV96_19195: D-alanyl-D-alanine carboxypeptidase [K07258; EC 3.4.16.4]
* dacB (PQV96_01275): D-alanyl-D-alanine carboxypeptidase/D-alanyl-D-alanine-endopeptidase [K07259; EC 3.4.16.4, 3.4.21.-]

Name of this pathway: Peptidoglycan biosynthesis - Acidovorax temperans
KEGG pathway atem00550
Class: Metabolism > Glycan biosynthesis and metabolism
